One subsystem of EMBL GEMs Chlorobium chlorochromatii CaD3, a genome-scale metabolic model of Chlorobium chlorochromatii CaD3: 118 reactions and 83 genes.
The model file names no subsystems; reactions are grouped by the subsystem or pathway that their identifiers have in BiGG, VMH, KEGG or MetaCyc, so a group may be only a fragment of its pathway.

reaction | equation | compartment | EC | gene rule | PMID
4-amino-4-deoxychorismate synthase | Chorismate + L-Glutamine → 4-amino-4-deoxychorismate + L-Glutamate | cytosol | 2.6.1.85 | WP_049751203.1 | -
4-aminobenzoate synthase | 4-amino-4-deoxychorismate → 4-Aminobenzoate + H+ + Pyruvate | cytosol | 4.1.3.38 | WP_011361099.1 or WP_049751203.1 | -
Dihydropteroate synthase | 4-Aminobenzoate + 6-hydroxymethyl-dihydropterin pyrophosphate → Dihydropteroate + Diphosphate | cytosol | 2.5.1.15 | WP_011361466.1 | -
Dihydrofolate synthase | ATP + Dihydropteroate + L-Glutamate → ADP + 7,8-Dihydrofolate + H+ + Phosphate | cytosol | 6.3.2.17 | WP_011361466.1 or WP_011361504.1 | -
Dihydrofolate reductase | 7,8-Dihydrofolate + H+ + Nicotinamide adenine dinucleotide phosphate - reduced ⇌ Nicotinamide adenine dinucleotide phosphate + 5,6,7,8-Tetrahydrofolate | cytosol | 1.5.1.3 | - | -
1-deoxy-D-xylulose 5-phosphate synthase | Glyceraldehyde 3-phosphate + H+ + Pyruvate → CO2 + 1-deoxy-D-xylulose 5-phosphate | cytosol | 2.2.1.7 | - | -
1-deoxy-D-xylulose reductoisomerase | 1-deoxy-D-xylulose 5-phosphate + H+ + Nicotinamide adenine dinucleotide phosphate - reduced → 2-C-methyl-D-erythritol 4-phosphate + Nicotinamide adenine dinucleotide phosphate | cytosol | 1.1.1.267 | WP_011361062.1 | -
2-C-methyl-D-erythritol 4-phosphate cytidylyltransferase | 2-C-methyl-D-erythritol 4-phosphate + CTP + H+ → 4-(cytidine 5'-diphospho)-2-C-methyl-D-erythritol + Diphosphate | cytosol | 2.7.7.60 | WP_011361960.1 | -
4-(cytidine 5'-diphospho)-2-C-methyl-D-erythritol kinase | 4-(cytidine 5'-diphospho)-2-C-methyl-D-erythritol + ATP → 2-phospho-4-(cytidine 5'-diphospho)-2-C-methyl-D-erythritol + ADP + H+ | cytosol | 2.7.1.148 | WP_011362357.1 | -
2-C-methyl-D-erythritol 2,4-cyclodiphosphate synthase | 2-phospho-4-(cytidine 5'-diphospho)-2-C-methyl-D-erythritol → 2-C-methyl-D-erythritol 2,4-cyclodiphosphate + CMP | cytosol | 4.6.1.12 | WP_011362795.1 | -
Pyridoxine 5'-phosphate synthase | 1-deoxy-D-xylulose 5-phosphate + Nicotinamide adenine dinucleotide + O-Phospho-4-hydroxy-L-threonine → CO2 + H+ + 2 H2O + Nicotinamide adenine dinucleotide - reduced + Pyridoxine 5'-phosphate + Phosphate | cytosol | - | WP_011362234.1 or (WP_011361530.1 and WP_011362234.1) | -
Pyridoxine 5'-phosphate oxidase (anaerboic | Nicotinamide adenine dinucleotide + Pyridoxine 5'-phosphate → H+ + Nicotinamide adenine dinucleotide - reduced + Pyridoxal 5'-phosphate | cytosol | - | - | -
D-alanine transaminase | D-Alanine + Pyridoxal 5'-phosphate → Pyridoxamine 5'-phosphate + Pyruvate | cytosol | - | WP_011362802.1 | -
Pyridoxamine 5'-phosphate oxidase | H2O + O2 + Pyridoxamine 5'-phosphate → Hydrogen peroxide + Ammonium + Pyridoxal 5'-phosphate | cytosol | 1.4.3.5 | - | -
Alanine transaminase | L-Alanine + Pyridoxal 5'-phosphate → Pyridoxamine 5'-phosphate + Pyruvate | cytosol | - | WP_011362802.1 | -
Thiazole phosphate synthesis | ATP + Dehydroglycine + 1-deoxy-D-xylulose 5-phosphate + H+ + IscS with bound sulfur + Nicotinamide adenine dinucleotide phosphate - reduced → 4-Methyl-5-(2-phosphoethyl)-thiazole + AMP + CO2 + 2 H2O + IscS sulfur acceptor protein + Nicotinamide adenine dinucleotide phosphate + Diphosphate | cytosol | - | - | -
Thiamine-phosphate diphosphorylase | 2-Methyl-4-amino-5-hydroxymethylpyrimidine diphosphate + 4-Methyl-5-(2-phosphoethyl)-thiazole + H+ → Diphosphate + Thiamin monophosphate | cytosol | 2.5.1.3 | WP_011361851.1 | -
Thiamine-phosphate kinase | ATP + Thiamin monophosphate → ADP + Thiamine diphosphate | cytosol | 2.7.4.16 | WP_011362239.1 | -
2-oxoglutarate decarboxylase | 2-Oxoglutarate + H+ + Thiamine diphosphate → CO2 + Succinate semialdehyde-thiamin diphosphate anion | cytosol | 4.1.1.71 | WP_011362713.1 | -
2-succinyl-6-hydroxy-2,4-cyclohexadiene 1-carboxylate synthase | Isochorismate + Succinate semialdehyde-thiamin diphosphate anion → 2-Succinyl-6-hydroxy-2,4-cyclohexadiene-1-carboxylate + Pyruvate + Thiamine diphosphate | cytosol | - | WP_011362713.1 | -
O-succinylbenzoate-CoA synthase | 2-Succinyl-6-hydroxy-2,4-cyclohexadiene-1-carboxylate → H2O + O-Succinylbenzoate | cytosol | 4.2.1.113 | WP_011362731.1 | -
O-succinylbenzoate-CoA ligase | ATP + Coenzyme A + O-Succinylbenzoate → AMP + Diphosphate + O-Succinylbenzoyl-CoA | cytosol | 6.2.1.26 | WP_011362686.1 | -
1,4-dihydroxy-2-napthoyl-CoA synthase | H+ + O-Succinylbenzoyl-CoA → 1,4-dihydroxy-2-napthoyl-CoA + H2O | cytosol | - | WP_011362732.1 | -
1,4-dihydroxy-2-napthoyl-CoA thioesterase | 1,4-dihydroxy-2-napthoyl-CoA + H2O → Coenzyme A + 1,4-Dihydroxy-2-naphthoate + H+ | cytosol | - | - | -
1,4-dihydroxy-2-naphthoate octaprenyltransferase | 1,4-Dihydroxy-2-naphthoate + All-trans-Octaprenyl diphosphate → 2-Demethylmenaquinone 8 + CO2 + H+ + Diphosphate | cytosol | - | WP_011361974.1 | -
1,4-dihydroxy-2-naphthoate octaprenyltransferase | 1,4-Dihydroxy-2-naphthoate + H+ + All-trans-Octaprenyl diphosphate → 2-Demethylmenaquinol 8 + CO2 + Diphosphate | cytosol | 2.5.1.74 | WP_011361974.1 | -
S-adenosylmethione:2-demthylmenaquinole methyltransferase (menaquinone 8) | 2-Demethylmenaquinol 8 + S-Adenosyl-L-methionine → S-Adenosyl-L-homocysteine + H+ + Menaquinol 8 | cytosol | 2.1.1.163 | WP_011361606.1 | -
Naphthoate synthase | O-Succinylbenzoyl-CoA → Coenzyme A + 1,4-Dihydroxy-2-naphthoate | cytosol | 4.1.3.36 | WP_011362732.1 | -
ISC Cysteine desulfuration | L-Cysteine + IscS sulfur acceptor protein → L-Alanine + IscS with bound sulfur | cytosol | - | WP_011361258.1 | -
ISC [2Fe-2S] regeneration | [2Fe-1S] desulfurated iron-sulfur cluster + IscS with bound sulfur + IscU scaffold protein → 4 H+ + IscS sulfur acceptor protein + IscU with bound [2Fe-2S] cluster | cytosol | - | WP_011361258.1 and WP_011361259.1 | -
ISC [2Fe-2S] Synthesis II | Flavin adenine dinucleotide reduced + 2 Fe2+ + 2 IscS with bound sulfur + IscU with bound [2Fe-2S] cluster → Flavin adenine dinucleotide oxidized + 6 H+ + 2 IscS sulfur acceptor protein + IscU with two bound [2Fe-2S] clusters | cytosol | - | WP_011361258.1 and WP_011361259.1 | -
ISC [4Fe-4S] Reduction | Flavin adenine dinucleotide reduced + 2 H+ + IscU with two bound [2Fe-2S] clusters → Flavin adenine dinucleotide oxidized + IscU with bound [4Fe-4S] cluster | cytosol | - | WP_011361258.1 and WP_011361259.1 | -
ISC [4Fe-4S] Transfer | 4 H+ + IscU with bound [4Fe-4S] cluster → [4Fe-4S] iron-sulfur cluster + IscU scaffold protein | cytosol | - | WP_011361258.1 and WP_011361259.1 | -
Iron-sulfur cluster damage (peroxide, spontaneous) | 2 [4Fe-4S] iron-sulfur cluster + 2 H+ + Hydrogen peroxide → 2 [3Fe-4S] damaged iron-sulfur cluster + 2 Fe3+ + 2 H2O | cytosol | - | none (spontaneous) | -
Iron-sulfur cluster repair | [3Fe-4S] damaged iron-sulfur cluster + Fe2+ → [4Fe-4S] iron-sulfur cluster | cytosol | - | - | -
Iron-sulfur cluster damage (nitrous oxide, spontaneous) | 2 [4Fe-4S] iron-sulfur cluster + 2 H+ + 2 Nitric oxide → 2 [3Fe-4S] damaged iron-sulfur cluster + 2 Fe3+ + H2O + Nitrous oxide | cytosol | - | none (spontaneous) | -
Lipoate synthase | [4Fe-4S] iron-sulfur cluster + 2 S-Adenosyl-L-methionine + H+ + Nicotinamide adenine dinucleotide + Octanoate (protein bound) → [2Fe-2S] iron-sulfur cluster + 2 5'-Deoxyadenosine + 2 Fe2+ + Lipoate (protein bound) + 2 L-Methionine + Nicotinamide adenine dinucleotide - reduced | cytosol | - | WP_011362094.1 | -
Biotin synthase | [2Fe-2S] iron-sulfur cluster + S-Adenosyl-L-methionine + Dethiobiotin → [2Fe-1S] desulfurated iron-sulfur cluster + Biotin + 5'-Deoxyadenosine + H+ + L-Methionine | cytosol | - | WP_011361132.1 | -
Biotin synthase | Dethiobiotin + 2 Sulfur ⇌ Biotin + Hydrogen sulfide | cytosol | 2.8.1.6 | - | -
5'-deoxyadenosine nuclosidase | 5'-Deoxyadenosine + H2O → 5'-deoxyribose + Adenine | cytosol | - | - | -
Ferrochelatase | Fe2+ + Protoporphyrin → 2 H+ + Protoheme | cytosol | 4.99.1.1 | WP_011361676.1 | -
Sirohydrochlorin ferrochelatase | Fe2+ + Sirohydrochlorin → 3 H+ + Siroheme | cytosol | 4.99.1.4 | WP_011362951.1 | -
ISC [2Fe-2S] Transfer | 4 H+ + IscU with bound [2Fe-2S] cluster → [2Fe-2S] iron-sulfur cluster + IscU scaffold protein | cytosol | - | WP_011361258.1 and WP_011361259.1 | -
Glutamyl-tRNA synthetase | ATP + L-Glutamate + TRNA (Glu) → AMP + L-Glutamyl-tRNA(Glu) + Diphosphate | cytosol | 6.1.1.24 | WP_011361438.1 | -
Glutamyl-tRNA reductase | L-Glutamyl-tRNA(Glu) + H+ + Nicotinamide adenine dinucleotide phosphate - reduced → L-Glutamate 1-semialdehyde + Nicotinamide adenine dinucleotide phosphate + TRNA (Glu) | cytosol | 1.2.1.70 | WP_011362534.1 | -
Glutamate-1-semialdehyde aminotransferase | L-Glutamate 1-semialdehyde ⇌ 5-Amino-4-oxopentanoate | cytosol | 5.4.3.8 | WP_011362977.1 | -
Porphobilinogen synthase | 2 5-Amino-4-oxopentanoate → H+ + 2 H2O + Porphobilinogen | cytosol | 4.2.1.24 | WP_011362538.1 | -
Hydroxymethylbilane synthase | H2O + 4 Porphobilinogen → Hydroxymethylbilane + 4 Ammonium | cytosol | 4.3.1.8 | WP_011362533.1 | -
Uroporphyrinogen-III synthase | Hydroxymethylbilane → H2O + Uroporphyrinogen III | cytosol | 4.2.1.75 | WP_011362532.1 | -
Uroporphyrinogen methyltransferase | 2 S-Adenosyl-L-methionine + Uroporphyrinogen III → 2 S-Adenosyl-L-homocysteine + Dihydrosirohydrochlorin + H+ | cytosol | 2.1.1.107 | WP_011362532.1 or WP_011362951.1 | -
Sirohydrochlorin dehydrogenase (NAD) | Dihydrosirohydrochlorin + Nicotinamide adenine dinucleotide → H+ + Nicotinamide adenine dinucleotide - reduced + Sirohydrochlorin | cytosol | 1.3.1.76 | WP_011362951.1 | -
Uroporphyrinogen decarboxylase (uroporphyrinogen III) | 4 H+ + Uroporphyrinogen III → 4 CO2 + Coproporphyrinogen III | cytosol | 4.1.1.37 | WP_011361183.1 | -
Coproporphyrinogen oxidase (O2 required) | Coproporphyrinogen III + 2 H+ + O2 → 2 CO2 + 2 H2O + Protoporphyrinogen IX | cytosol | 1.3.3.3 | WP_011362819.1 | -
Protoporphyrinogen oxidase (aerobic) | 1.5 O2 + Protoporphyrinogen IX → 3 H2O + Protoporphyrin | cytosol | 1.3.3.4 | WP_011362447.1 | -
Oxygen Independent coproporphyrinogen-III oxidase | 2 S-Adenosyl-L-methionine + Coproporphyrinogen III → 2 CO2 + 2 5'-Deoxyadenosine + 2 L-Methionine + Protoporphyrinogen IX | cytosol | 1.3.99.22 | WP_011361334.1 | -
O-Phospho-4-hydroxy-L-threonine:2-oxoglutarate aminotransferase | L-Glutamate + 2-Oxo-3-hydroxy-4-phosphobutanoate ⇌ 2-Oxoglutarate + O-Phospho-4-hydroxy-L-threonine | cytosol | 2.6.1.52 | - | -
2-succinyl-5-enolpyruvyl-6-hydroxy-3-cyclohexene-1-carboxylate synthase | 2-Oxoglutarate + H+ + Isochorismate → 2-succinyl-5-enolpyruvyl-6-hydroxy-3-cyclohexene-1-carboxylate + CO2 | cytosol | 2.2.1.9 | WP_011362713.1 | -
2-succinyl-6-hydroxy-2,4-cyclohexadiene 1-carboxylate synthase | 2-succinyl-5-enolpyruvyl-6-hydroxy-3-cyclohexene-1-carboxylate → 2-Succinyl-6-hydroxy-2,4-cyclohexadiene-1-carboxylate + Pyruvate | cytosol | 4.2.99.20 | WP_011362733.1 | -
4-Hydroxy-L-threonine synthase | H2O + O-Phospho-4-hydroxy-L-threonine → 4-Hydroxy-L-threonine + Phosphate | cytosol | 4.2.3.1 | WP_011361191.1 | -
4-Hydroxy-L-threonine kinase | 4-Hydroxy-L-threonine + ATP → ADP + H+ + O-Phospho-4-hydroxy-L-threonine | cytosol | 2.7.1 | - | -
4-amino-2-methyl-5-phosphomethylpyrimidine synthetase | 5-amino-1-(5-phospho-D-ribosyl)imidazole + H2O → 4-Amino-2-methyl-5-phosphomethylpyrimidine + 2 Formate + 4 H+ | cytosol | - | WP_011361428.1 | -
Phosphomethylpyrimidine kinase | 4-Amino-2-methyl-5-phosphomethylpyrimidine + ATP → 2-Methyl-4-amino-5-hydroxymethylpyrimidine diphosphate + ADP | cytosol | 2.7.4.7 | WP_011361851.1 or WP_011361852.1 | -
4-amino-2-methyl-5-phosphomethylpyrimidine synthetase | 5-amino-1-(5-phospho-D-ribosyl)imidazole + H2O + Nicotinamide adenine dinucleotide → 4-Amino-2-methyl-5-phosphomethylpyrimidine + 2 Formate + 3 H+ + Nicotinamide adenine dinucleotide - reduced | cytosol | - | WP_011361428.1 | -
Aspartate 1-decarboxylase | L-Aspartate + H+ → Beta-Alanine + CO2 | cytosol | 4.1.1.15 | WP_011362470.1 | -
Pantothenate synthase | Beta-Alanine + ATP + (R)-Pantoate → AMP + H+ + (R)-Pantothenate + Diphosphate | cytosol | 6.3.2.1 | WP_011362720.1 | -
Pantothenate kinase | ATP + (R)-Pantothenate → D-4'-Phosphopantothenate + ADP + H+ | cytosol | 2.7.1.33 | WP_011362244.1 | -
Phosphopantothenate-cysteine ligase | D-4'-Phosphopantothenate + CTP + L-Cysteine → N-((R)-4-Phosphopantothenoyl)-L-cysteine + CMP + H+ + Diphosphate | cytosol | 6.3.2.5 | WP_011362629.1 | -
Phosphopantothenoylcysteine decarboxylase | N-((R)-4-Phosphopantothenoyl)-L-cysteine + H+ → CO2 + Pantetheine 4'-phosphate | cytosol | 4.1.1.36 | WP_011362629.1 | -
Pantetheine-phosphate adenylyltransferase | ATP + H+ + Pantetheine 4'-phosphate → Dephospho-CoA + Diphosphate | cytosol | 2.7.7.3 | WP_011362460.1 | -
Dephospho-CoA kinase | ATP + Dephospho-CoA → ADP + Coenzyme A + H+ | cytosol | 2.7.1.24 | WP_011361996.1 | -
L-aspartate oxidase | L-Aspartate + Ubiquinone-8 → H+ + Iminoaspartate + Ubiquinol-8 | cytosol | - | WP_011362185.1 | -
Quinolinate synthase | Dihydroxyacetone phosphate + Iminoaspartate → 2 H2O + Phosphate + Quinolinate | cytosol | 2.5.1.72 | WP_011362194.1 | -
Nicotinate-nucleotide diphosphorylase (carboxylating) | 2 H+ + 5-Phospho-alpha-D-ribose 1-diphosphate + Quinolinate → CO2 + Nicotinate D-ribonucleotide + Diphosphate | cytosol | 2.4.2.19 | WP_011361283.1 or WP_011361458.1 | -
L-aspartate oxidase | L-Aspartate + Menaquinone 8 → H+ + Iminoaspartate + Menaquinol 8 | cytosol | - | WP_011362185.1 | -
L-aspartate oxidase | L-Aspartate + Fumarate → H+ + Iminoaspartate + Succinate | cytosol | 1.5.99 | WP_011362185.1 | -
L-aspartate oxidase | L-Aspartate + O2 → H+ + Hydrogen peroxide + Iminoaspartate | cytosol | 1.4.3.16 | WP_011362185.1 | -
Biotin synthase | S-Adenosyl-L-methionine + Dethiobiotin + Sulfur → Biotin + 5'-Deoxyadenosine + H+ + L-Methionine | cytosol | 2.8.1.6 | WP_011361132.1 | -
Cobinamide adenyltransferase | ATP + Cobinamide + H+ ⇌ Adenosyl cobinamide + Inorganic triphosphate | cytosol | 2.5.1.17 | WP_011361793.1 | -
Cob(I)alamin adenosyltransferase | ATP + Cob(I)alamin + H+ ⇌ Adenosylcobalamin + Inorganic triphosphate | cytosol | 2.5.1.17 | WP_011361793.1 | -
Cobinamide adenyltransferase | ATP + Cobinamide + H2O → Adenosyl cobinamide + Phosphate + Diphosphate | cytosol | - | WP_011361793.1 | -
Cob(I)alamin adenosyltransferase | ATP + Cob(I)alamin + H2O → Adenosylcobalamin + Phosphate + Diphosphate | cytosol | 2.5.1.17 | WP_011361793.1 | -
3,4-Dihydroxy-2-butanone-4-phosphate synthase | D-Ribulose 5-phosphate → 3,4-dihydroxy-2-butanone 4-phosphate + Formate + H+ | cytosol | 4.1.99.12 | WP_011362801.1 | -
Riboflavin synthase | 4-(1-D-Ribitylamino)-5-aminouracil + 3,4-dihydroxy-2-butanone 4-phosphate → 6,7-Dimethyl-8-(1-D-ribityl)lumazine + 2 H2O + Phosphate | cytosol | 2.5.1.78 | WP_011361185.1 or (WP_011361185.1 and WP_011361670.1) | -
Riboflavin synthase | 2 6,7-Dimethyl-8-(1-D-ribityl)lumazine → 4-(1-D-Ribitylamino)-5-aminouracil + Riboflavin | cytosol | 2.5.1.9 | WP_011361185.1 and WP_011361670.1 | -
Riboflavin kinase | ATP + Riboflavin → ADP + FMN + H+ | cytosol | 2.7.1.26 | WP_011362479.1 | -
FMN adenylyltransferase | ATP + FMN + H+ → Flavin adenine dinucleotide oxidized + Diphosphate | cytosol | 2.7.7.2 | WP_011362479.1 | -
1-hydroxy-2-methyl-2-(E)-butenyl 4-diphosphate reductase (dmpp) | H+ + 1-hydroxy-2-methyl-2-(E)-butenyl 4-diphosphate + Nicotinamide adenine dinucleotide - reduced → Dimethylallyl diphosphate + H2O + Nicotinamide adenine dinucleotide | cytosol | 1.17.1.2 | WP_011361616.1 or WP_011361625.1 | -
Dimethylallyltranstransferase | Dimethylallyl diphosphate + Isopentenyl diphosphate → Geranyl diphosphate + Diphosphate | cytosol | 2.5.1.1 | WP_011361994.1 or WP_011362466.1 | -
Geranyltranstransferase | Geranyl diphosphate + Isopentenyl diphosphate → Farnesyl diphosphate + Diphosphate | cytosol | 2.5.1.10 | WP_011361994.1 or WP_011362201.1 or WP_011362466.1 | -
Octaprenyl pyrophosphate synthase | Farnesyl diphosphate + 5 Isopentenyl diphosphate → All-trans-Octaprenyl diphosphate + 5 Diphosphate | cytosol | 2.5.1.90 | WP_011361994.1 | -
Undecaprenyl diphosphate synthase | Farnesyl diphosphate + 8 Isopentenyl diphosphate → 8 Diphosphate + Undecaprenyl diphosphate | cytosol | 2.5.1, 2.5.1.31, 2.5.1. | WP_011361510.1 | -
Isopentenyl-diphosphate D-isomerase | Isopentenyl diphosphate ⇌ Dimethylallyl diphosphate | cytosol | 5.3.3.2 | WP_011362465.1 | -
Erythrose 4-phosphate dehydrogenase | D-Erythrose 4-phosphate + H2O + Nicotinamide adenine dinucleotide ⇌ 4-Phospho-D-erythronate + 2 H+ + Nicotinamide adenine dinucleotide - reduced | cytosol | 1.2.1.72 | WP_011362442.1 | -
Erythronate 4-phosphate (4per) dehydrogenase | 4-Phospho-D-erythronate + Nicotinamide adenine dinucleotide ⇌ H+ + Nicotinamide adenine dinucleotide - reduced + 2-Oxo-3-hydroxy-4-phosphobutanoate | cytosol | 1.1.1.290 | WP_011362399.1 | -
GDP diphosphokinase | ATP + GDP → AMP + H+ + Guanosine 3',5'-bis(diphosphate) | cytosol | 2.7.6.5 | WP_011362788.1 | -
Guanosine-3',5'-bis(diphosphate) 3'-diphosphatase | H2O + Guanosine 3',5'-bis(diphosphate) → GDP + Diphosphate | cytosol | 3.1.7.2 | WP_011362986.1 | -
GTP cyclohydrolase I | GTP + H2O → 2-Amino-4-hydroxy-6-(erythro-1,2,3-trihydroxypropyl)dihydropteridine triphosphate + Formate + H+ | cytosol | 3.5.4.16 | WP_011361418.1 or WP_011362772.1 | -
Dihydroneopterin triphosphate pyrophosphatase | 2-Amino-4-hydroxy-6-(erythro-1,2,3-trihydroxypropyl)dihydropteridine triphosphate + H2O → Dihydroneopterin monophosphate + H+ + Diphosphate | cytosol | 3.6.1.67 | WP_011362142.1 | -
Dihydroneopterin monophosphate dephosphorylase | Dihydroneopterin monophosphate + H2O → Dihydroneopterin + Phosphate | cytosol | 3.6.1.- | WP_011361170.1 or WP_011362142.1 | -
Dihydroneopterin aldolase reversible | Dihydroneopterin ⇌ 6-hydroxymethyl dihydropterin + Glycolaldehyde | cytosol | 4.1.2.25 | WP_011361128.1 or WP_011361282.1 | -
6-hydroxymethyl-dihydropterin pyrophosphokinase | 6-hydroxymethyl dihydropterin + ATP → 6-hydroxymethyl-dihydropterin pyrophosphate + AMP + H+ | cytosol | 2.7.6.3 | WP_011361281.1 | -
GTP cyclohydrolase II (25drapp) | GTP + 3 H2O → 2,5-Diamino-6-(ribosylamino)-4-(3H)-pyrimidinone 5'-phosphate + Formate + 2 H+ + Diphosphate | cytosol | 3.5.4.25 | WP_011362801.1 | -
Diaminohydroxyphosphoribosylaminopryrimidine deaminase (25drapp) | 2,5-Diamino-6-(ribosylamino)-4-(3H)-pyrimidinone 5'-phosphate + H+ + H2O → 5-Amino-6-(5'-phosphoribosylamino)uracil + Ammonium | cytosol | 3.5.4.26 | WP_011361668.1 | -
5-amino-6-(5-phosphoribosylamino)uracil reductase | 5-Amino-6-(5'-phosphoribosylamino)uracil + H+ + Nicotinamide adenine dinucleotide phosphate - reduced → 5-Amino-6-(5'-phosphoribitylamino)uracil + Nicotinamide adenine dinucleotide phosphate | cytosol | 1.1.1.193 | WP_011361668.1 | -
Pyrimidine phosphatase | 5-Amino-6-(5'-phosphoribitylamino)uracil + H2O → 4-(1-D-Ribitylamino)-5-aminouracil + Phosphate | cytosol | 3.1.3.- | - | -
GTP diphosphokinase | ATP + GTP → AMP + Guanosine 3'-diphosphate 5'-triphosphate + H+ | cytosol | 2.7.6.5 | WP_011362788.1 | -
Guanosine 3'-diphosphate 5'-triphosphate 3'-diphosphatase | Guanosine 3'-diphosphate 5'-triphosphate + H2O → GTP + Diphosphate | cytosol | 3.1.7.2 | WP_011362986.1 | -
Hydroxymethylpyrimidine kinase (ATP) | 4-Amino-5-hydroxymethyl-2-methylpyrimidine + ATP → 4-Amino-2-methyl-5-phosphomethylpyrimidine + ADP + H+ | cytosol | 2.7.1.49 | WP_011361851.1 or WP_011361852.1 | -
Isochorismate synthase | Chorismate ⇌ Isochorismate | cytosol | 5.4.4.2 | WP_011362714.1 | -
1-hydroxy-2-methyl-2-(E)-butenyl 4-diphosphate reductase (ipdp) | H+ + 1-hydroxy-2-methyl-2-(E)-butenyl 4-diphosphate + Nicotinamide adenine dinucleotide - reduced → H2O + Isopentenyl diphosphate + Nicotinamide adenine dinucleotide | cytosol | 1.17.1.2 | WP_011361616.1 or WP_011361625.1 | -
Lipoyl(octanoyl) transferase | H+ + Octanoyl-ACP (n-C8:0ACP) → Acyl carrier protein + Octanoate (protein bound) | cytosol | - | - | -
3-methyl-2-oxobutanoate hydroxymethyltransferase | 3-Methyl-2-oxobutanoate + H2O + 5,10-Methylenetetrahydrofolate → 2-Dehydropantoate + 5,6,7,8-Tetrahydrofolate | cytosol | 2.1.2.11 | WP_011361940.1 or WP_083754200.1 | -
2-dehydropantoate 2-reductase | 2-Dehydropantoate + H+ + Nicotinamide adenine dinucleotide phosphate - reduced → Nicotinamide adenine dinucleotide phosphate + (R)-Pantoate | cytosol | 1.1.1.169 | WP_011362914.1 | -
NAD diphosphatase | H2O + Nicotinamide adenine dinucleotide → AMP + 2 H+ + NMN | cytosol | 3.6.1.9 | WP_011361324.1 | -
Nicotinamide-nucleotide adenylyltransferase | ATP + H+ + NMN → Nicotinamide adenine dinucleotide + Diphosphate | cytosol | 2.7.7.18 | WP_011361123.1 | -
NAD kinase | ATP + Nicotinamide adenine dinucleotide → ADP + H+ + Nicotinamide adenine dinucleotide phosphate | cytosol | 2.7.1.23 | WP_011361073.1 | -
NAD synthase (nh3) | ATP + Deamino-NAD+ + Ammonium → AMP + H+ + Nicotinamide adenine dinucleotide + Diphosphate | cytosol | 6.3.1.5 | WP_011362101.1 and WP_011362304.1 | -
Tyrosine lyase | S-Adenosyl-L-methionine + Nicotinamide adenine dinucleotide phosphate - reduced + L-Tyrosine → P-Cresol + 5'-Deoxyadenosine + Dehydroglycine + H+ + L-Methionine + Nicotinamide adenine dinucleotide phosphate | cytosol | 4.1.99.19 | WP_011362292.1 | -

Subsystem: Cofactor and Prosthetic Group Biosynthesis